Organism: Brassica napus
Source: MapMan bin assignment (PLAZA 5.0)

Genes assigned to this bin (6):
A01p34950, A03p41390, A05p29840, C01p44360, C03p50590, C05p45030

MapMan bin: Protein biosynthesis > mRNA quality control > Exon Junction complex (EJC) > core components > helicase component eIF4A3
Identifier: 17.3.1.1.1
Parent bin: Protein biosynthesis > mRNA quality control > Exon Junction complex (EJC) > core components
